# One carbon pool by folate - Amphritea japonica
KEGG pathway ajp00670
Organism: Amphritea japonica (Prokaryotes > Bacteria > other Gammaproteobacteria > Amphritea)
Projected from a reference pathway through KEGG orthologs, so not all of it need apply to this organism.
Class: Metabolism > Metabolism of cofactors and vitamins

[C1-unit interconversion, prokaryotes (module M00140, complete in this genome)]
1) Tetrahydrofolate <=> 5,10-Methylenetetrahydrofolate. 5,10-Methylenetetrahydrofolate + Glycine + H2O <=> Tetrahydrofolate + L-Serine (R00945, EC 2.1.2.1). Catalysed by glycine hydroxymethyltransferase: AMJAP_0314, AMJAP_2288, AMJAP_2411.
2) 5,10-Methylenetetrahydrofolate <=> 5,10-Methenyltetrahydrofolate. 5,10-Methylenetetrahydrofolate + NADP+ <=> 5,10-Methenyltetrahydrofolate + NADPH (R01220, EC 1.5.1.5). Catalysed by methylenetetrahydrofolate dehydrogenase (NADP+) / methenyltetrahydrofolate cyclohydrolase: AMJAP_1557, AMJAP_2491.
3) 5,10-Methenyltetrahydrofolate <=> 10-Formyltetrahydrofolate. 5,10-Methenyltetrahydrofolate + H2O <=> 10-Formyltetrahydrofolate + H+ (R01655, EC 3.5.4.9). Catalysed by methylenetetrahydrofolate dehydrogenase (NADP+) / methenyltetrahydrofolate cyclohydrolase: AMJAP_1557, AMJAP_2491.
4) 10-Formyltetrahydrofolate <=> Tetrahydrofolate. Tetrahydrofolate + Formate + ATP <=> ADP + Orthophosphate + 10-Formyltetrahydrofolate (R00943, EC 6.3.4.3). Catalysed by formate--tetrahydrofolate ligase: fhs (AMJAP_0084).

[Further reactions]
* 5-Methyltetrahydrofolate <=> Tetrahydrofolate. 5-Methyltetrahydrofolate + L-Homocysteine <=> Tetrahydrofolate + L-Methionine (R00946, EC 2.1.1.13). Catalysed by 5-methyltetrahydrofolate--homocysteine methyltransferase: metH (AMJAP_1676).
* Tetrahydrofolate <=> 5,10-Methylenetetrahydrofolate. [Protein]-S8-aminomethyldihydrolipoyllysine + Tetrahydrofolate <=> Dihydrolipoylprotein + 5,10-Methylenetetrahydrofolate + Ammonia (R04125, EC 2.1.2.10). Catalysed by glycine cleavage system T protein (aminomethyltransferase): AMJAP_2292, AMJAP_3229.
* 5,10-Methylenetetrahydrofolate <=> Dihydrofolate. dUMP + 5,10-Methylenetetrahydrofolate <=> Dihydrofolate + dTMP (R02101, EC 2.1.1.45). Catalysed by thymidylate synthase: thyA (AMJAP_3218).
* Dihydrofolate <=> Tetrahydrofolate. Tetrahydrofolate + NAD+ <=> Dihydrofolate + NADH + H+ (R00936, EC 1.5.1.3). Catalysed by dihydrofolate reductase: folA (AMJAP_3217).
* Dihydrofolate <=> Tetrahydrofolate. Tetrahydrofolate + NADP+ <=> Dihydrofolate + NADPH + H+ (R00939, EC 1.5.1.3). Catalysed by dihydrofolate reductase: folA.
* 5,10-Methenyltetrahydrofolate => Folinic acid. Folinic acid <=> 5,10-Methenyltetrahydrofolate + H2O (R02300, EC 2.1.2.10). Catalysed by glycine cleavage system T protein (aminomethyltransferase): AMJAP_2292, AMJAP_3229.
* Folinic acid => 5,10-Methenyltetrahydrofolate. ATP + Folinic acid + H+ <=> ADP + Orthophosphate + 5,10-Methenyltetrahydrofolate (R02301, EC 6.3.3.2). Catalysed by 5-formyltetrahydrofolate cyclo-ligase: AMJAP_3236.
* 5,10-Methenyltetrahydrofolate => Tetrahydrofolate. 5'-Phosphoribosylglycinamide + 5,10-Methenyltetrahydrofolate + H2O <=> 5'-Phosphoribosyl-N-formylglycinamide + Tetrahydrofolate (R04326, EC 2.1.2.2). Catalysed by phosphoribosylglycinamide formyltransferase 1: purN (AMJAP_1402).
* 10-Formyltetrahydrofolate => Tetrahydrofolate. 10-Formyltetrahydrofolate + H2O <=> Formate + Tetrahydrofolate (R00944, EC 3.5.1.10). Catalysed by formyltetrahydrofolate deformylase: AMJAP_1275, AMJAP_2406, AMJAP_2642.
* 10-Formyltetrahydrofolate => Tetrahydrofolate. L-Methionyl-tRNA + 10-Formyltetrahydrofolate <=> Tetrahydrofolate + N-Formylmethionyl-tRNA (R03940, EC 2.1.2.9). Catalysed by methionyl-tRNA formyltransferase: fmt (AMJAP_0028).
* 10-Formyltetrahydrofolate <=> Tetrahydrofolate. 10-Formyltetrahydrofolate + 5'-Phosphoribosylglycinamide <=> Tetrahydrofolate + 5'-Phosphoribosyl-N-formylglycinamide (R04325, EC 2.1.2.2). Catalysed by phosphoribosylglycinamide formyltransferase 1: purN.
* 10-Formyltetrahydrofolate <=> Tetrahydrofolate. 10-Formyltetrahydrofolate + 1-(5'-Phosphoribosyl)-5-amino-4-imidazolecarboxamide <=> Tetrahydrofolate + 1-(5'-Phosphoribosyl)-5-formamido-4-imidazolecarboxamide (R04560, EC 2.1.2.3). Catalysed by phosphoribosylaminoimidazolecarboxamide formyltransferase / IMP cyclohydrolase: purH (AMJAP_2747).
* Folate => Tetrahydrofolate. Tetrahydrofolate + 2 NAD+ <=> Folate + 2 NADH + 2 H+ (R00937, EC 1.5.1.3). Catalysed by dihydrofolate reductase: folA.
* Folate => Tetrahydrofolate. Tetrahydrofolate + 2 NADP+ <=> Folate + 2 NADPH + 2 H+ (R00940, EC 1.5.1.3). Catalysed by dihydrofolate reductase: folA.
* Folate <=> Dihydrofolate. Dihydrofolate + NAD+ <=> Folate + NADH + H+ (R02235, EC 1.5.1.3). Catalysed by dihydrofolate reductase: folA.
* Folate <=> Dihydrofolate. Dihydrofolate + NADP+ <=> Folate + NADPH + H+ (R02236, EC 1.5.1.3). Catalysed by dihydrofolate reductase: folA.

[Modules complete in this genome]
* C1-unit interconversion, prokaryotes (M00140)
* Glycine cleavage system (M00621)
